Methane metabolism in Klebsiella huaxiensis
Subsystem of 2153354.10 (emmamglass/ProbioticsAndWomensHealth), a genome-scale metabolic model of Klebsiella huaxiensis. It holds 15 reactions and 34 genes.
The model file names no subsystems; reactions are grouped by the subsystem or pathway that their identifiers have in BiGG, VMH, KEGG or MetaCyc, so a group may be only a fragment of its pathway.
The model names genes by KEGG entries, such as dov:DSCO28_33870. These are probably homologs, not this organism's own genes.

1. Fructose-Bisphosphate Aldolase, Putative, EC 4.1.2.13
   Glycerone-phosphate + Glyceraldehyde3-phosphate <=> D-fructose-1,6-bisphosphate  (cytosol)
   Genes: dov:DSCO28_33870 or klw:DA718_09345 or klw:DA718_09550 or klw:DA718_14695 or hor:Hore_18020 or klw:DA718_04560

2. Phosphofructokinase, EC 2.7.1.11
   ATP + D-fructose-6-phosphate <=> ADP + H+ + D-fructose-1,6-bisphosphate  (cytosol)
   Genes: klw:DA718_11830 or klw:DA718_28870 or klw:DA718_03495

3. Fructose-1,6-Bisphosphatase, Putative / D-Fructose-1,6-Bisphosphate 1-Phosphohydrolase, Putative / Fbpase, Putative, EC 3.1.3.11
   H2O + D-fructose-1,6-bisphosphate <=> Phosphate + D-fructose-6-phosphate  (cytosol)
   Genes: klw:DA718_25940 or klw:DA718_04530 or klw:DA718_00680

4. D-Arabino-Hex-3-Ulose-6-Phosphate Isomerase, EC 5.3.1.27
   D-arabino-6-Phospho-hex-3-ulose <=> D-fructose-6-phosphate  (cytosol)
   Genes: klw:DA718_10175 or sof:NCTC11214_04390 or iag:Igag_1421

5. 5,10-methylenetetrahydromethanopterin:glycine hydroxymethyltransferase, EC 2.1.2.-, 2.1.2.1
   H4MPT + L-Serine <=> 5,10-Methylenetetrahydromethanopterin + H2O + Glycine  (cytosol)
   Genes: aji:C0Z10_10315 or klw:DA718_07345

6. RXN-2962, EC 1.-.-.-, 1.1.1.284
   S-(Hydroxymethyl)glutathione + NAD <=> NADH + H+ + S-Formylglutathione  (cytosol)
   Genes: kpx:PMK1_a00028 or klw:DA718_15385

7. S-FORMYLGLUTATHIONE-HYDROLASE-RXN, EC 3.1.2.12
   S-Formylglutathione + H2O <=> GSH + Formate + H+  (cytosol)
   Genes: kpx:PMK1_a00027 or klw:DA718_09060

8. Formate dehydrogenase (NADP+), EC 1.17.1.10, 1.2.1.43
   NADP + Formate => NADPH + CO2  (cytosol)
   Genes: chy:CHY_0733 or toc:Toce_0785 or dax:FDQ92_14660 or gem:GM21_0673

9. rxn07849, EC 1.2.99.5
   Formylmethanofuran + H2O <=> Methanofuran + Formate  (cytosol)
   Genes: afu:AF_0433

10. carbon-monoxide,water:ferredoxin oxidoreductase, EC 1.2.7.4
   CO2 + 3 H+ + Reducedferredoxin <=> CO + H2O + Oxidizedferredoxin  (cytosol)
   Genes: dhy:DESAM_22496 or dde:Dde_0476 or shal:SHALO_1293 or toc:Toce_0799

11. (2S)-Lactyl-2-Diphospho-5'-Guanosine:7,8-Didemethyl-8-Hydroxy-5-Deazariboflavin Lactylphosphotransferase, EC 2.7.8.28
   7,8-didemethyl-8-hydroxy-5-deazariboflavin + lactyl-(2)-diphospho-(5')-guanosine => 10-[(2S,3S,4R)-5-{[(1S)-1-carboxylatoethyl phosphonato]oxy}-2,3,4-trihydroxypentyl]-8-hydroxy- 2,4-dioxo-2H,3H,4H,10H-pyrimido[4,5-b]quinolin-3-ide + H+ + GMP  (cytosol)
   Genes: meb:Abm4_1487

12. L-glutamate:coenzyme F420-0 ligase (GDP-forming), EC 6.3.2.31
   10-[(2S,3S,4R)-5-{[(1S)-1-carboxylatoethyl phosphonato]oxy}-2,3,4-trihydroxypentyl]-8-hydroxy- 2,4-dioxo-2H,3H,4H,10H-pyrimido[4,5-b]quinolin-3-ide + L-Glutamate + GTP => Coenzyme F420-1 + Phosphate + GDP + H+  (cytosol)
   Genes: ttr:Tter_1856

13. L-glutamate:coenzyme F420-1 ligase (GDP-forming), EC 6.3.2.34
   Coenzyme F420-1 + L-Glutamate + GTP => Phosphate + GDP + H+ + Coenzyme F420  (cytosol)
   Genes: ttr:Tter_1856

14. L-glutamate:coenzyme gamma-F420-2 (ADP-forming), EC 6.3.2.32
   Coenzyme F420 + ATP + L-Glutamate => 5-O-({[(2S)-1-{[(1S)-1-carboxylato-4-{[(1S)-1-carboxylato-4-{[(1S)-1,3-dicarboxylatopropyl]amino}-4-oxobutyl]amino}-4-oxobutyl]amino}-1-oxopropan-2-yl]oxy}phosphinato)-1-deoxy-1-(8-hydroxy-2,4-dioxo-2H-pyrimido[4,5-b]quinolin-3-id-10(4H)-yl)-D-ribitol + ADP + Phosphate + H+  (cytosol)
   Genes: cman:A9D14_02485

15. Hydrogen:Coenzyme F420 Oxidoreductase, EC 1.12.98.1
   H2 + H+ + Coenzyme F420 <=> Reduced coenzyme F420  (cytosol)
   Genes: mif:Metin_1362

Genes: dov:DSCO28_33870, klw:DA718_09345, klw:DA718_09550, klw:DA718_14695, hor:Hore_18020, klw:DA718_04560, cman:A9D14_02485, chy:CHY_0733, toc:Toce_0785, dax:FDQ92_14660, gem:GM21_0673, klw:DA718_10175, sof:NCTC11214_04390, iag:Igag_1421, mif:Metin_1362, aji:C0Z10_10315, klw:DA718_07345, kpx:PMK1_a00027, klw:DA718_09060, klw:DA718_11830, klw:DA718_28870, klw:DA718_03495, kpx:PMK1_a00028, klw:DA718_15385, afu:AF_0433, ttr:Tter_1856, dhy:DESAM_22496, dde:Dde_0476, shal:SHALO_1293, toc:Toce_0799, klw:DA718_25940, klw:DA718_04530, klw:DA718_00680, meb:Abm4_1487